(R)-pantothenate biosynthesis in Corynebacterium qintianiae

Class: Cofactor biosynthesis. Proteins placed by automatic annotation (unreviewed entries).

Sub-pathway: (R)-pantoate from 3-methyl-2-oxobutanoate
Step 1 of 2: 3-methyl-2-oxobutanoate hydroxymethyltransferase (EC 2.1.2.11). Genes: panB (G7Y29_03060, A0A7T0PFE7)
  (6R)-5,10-methylene-5,6,7,8-tetrahydrofolate + 3-methyl-2-oxobutanoate + H2O = 2-dehydropantoate + (6S)-5,6,7,8-tetrahydrofolate [RHEA:11824]
Step 2 of 2: 2-dehydropantoate 2-reductase (EC 1.1.1.169). Genes: G7Y29_07550 (A0A7T0KLC1)
  (R)-pantoate + NADP(+) = 2-dehydropantoate + NADPH + H(+) [RHEA:16233]

Sub-pathway: beta-alanine from L-aspartate
Step 1 of 1: aspartate 1-decarboxylase (EC 4.1.1.11). Genes: panD (G7Y29_04685, A0A7T0PFN3)
  L-aspartate + H(+) = beta-alanine + CO2 [RHEA:19497]

Sub-pathway: (R)-pantothenate from (R)-pantoate and beta-alanine
Step 1 of 1: pantoate--beta-alanine ligase (AMP-forming) (EC 6.3.2.1). Genes: G7Y29_09190 (A0A7T0KMN8), panC (G7Y29_03055, A0A7T0KNK1)
  (R)-pantoate + beta-alanine + ATP = (R)-pantothenate + AMP + diphosphate + H(+) [RHEA:10912]
